A KEGG organism pathway
Organism: Staphylococcus chromogenes (Prokaryotes > Bacteria > Bacilli > Staphylococcus)
The steps and any description are KEGG's general ones. This genome's genes are matched to them by orthology.

[Reactions]
beta-Alanine => Pantothenate. ATP + (R)-Pantoate + beta-Alanine <=> AMP + Diphosphate + Pantothenate (R02473, EC 6.3.2.1). Catalysed by pantoate--beta-alanine ligase: DWB92_11655.
L-Aspartate => beta-Alanine. L-Aspartate <=> beta-Alanine + CO2 (R00489, EC 4.1.1.11). Catalysed by aspartate 1-decarboxylase: panD (DWB92_11650).
3-Aminopropanal => beta-Alanine. 3-Aminopropanal + NAD+ + H2O <=> beta-Alanine + NADH + H+ (R00904, EC 1.2.1.3). Catalysed by aldehyde dehydrogenase (NAD+): DWB92_03485.
4-Aminobutyraldehyde => 4-Aminobutanoate. 4-Aminobutyraldehyde + NAD+ + H2O <=> 4-Aminobutanoate + NADH + H+ (R02549, EC 1.2.1.3). Catalysed by aldehyde dehydrogenase (NAD+): DWB92_03485.

Name of this pathway: beta-Alanine metabolism - Staphylococcus chromogenes
KEGG pathway schr00410
Class: Metabolism > Metabolism of other amino acids
